D-tagatose 6-phosphate degradation in Blautia liquoris

Class: Carbohydrate metabolism. Proteins placed by automatic annotation (unreviewed entries).

Sub-pathway: D-glyceraldehyde 3-phosphate and glycerone phosphate from D-tagatose 6-phosphate
Step 1 of 2: tagatose-6-phosphate kinase (EC 2.7.1.144). Genes: rbsK (INP51_12090, A0A7M2RF14)
  D-tagatofuranose 6-phosphate + ATP = D-tagatofuranose 1,6-bisphosphate + ADP + H(+) [RHEA:12420]
